Organism: Musa acuminata
Source: MapMan bin assignment (PLAZA 5.0)

Genes assigned to this bin (1):
- Ma09_g04670

MapMan bin: Cell cycle organisation > organelle division > plastid division > peptidoglycan system > UDP-N-acetylmuramic acid pentapeptide formation > D-alanine:D-alanine ligase (DDL)
Identifier: 13.6.1.8.2.5
Parent bin: Cell cycle organisation > organelle division > plastid division > peptidoglycan system > UDP-N-acetylmuramic acid pentapeptide formation
